# Glyoxylate and dicarboxylate metabolism - Clostridium neonatale
KEGG pathway cnn00630
Organism: Clostridium neonatale (Prokaryotes > Bacteria > Clostridia > Clostridium)
Genes are placed on KEGG's reference pathway by orthology. The organism may not use every step.
Class: Metabolism > Carbohydrate metabolism

## Reactions
  Acetyl-CoA => Acetoacetyl-CoA. 2 Acetyl-CoA <=> CoA + Acetoacetyl-CoA (R00238, EC 2.3.1.9). Catalysed by acetyl-CoA C-acetyltransferase: thl (CNEO_0568), thl (CNEO_2779).
  2-Phosphoglycolate => Glycolate. 2-Phosphoglycolate + H2O <=> Glycolate + Orthophosphate (R01334, EC 3.1.3.18). Catalysed by phosphoglycolate phosphatase: CNEO_3035.
  Glyoxylate + L-Glutamate => 2-Oxoglutarate + Glycine. Glycine + 2-Oxoglutarate <=> Glyoxylate + L-Glutamate (R00372, EC 2.6.1.-). Catalysed by 2-aminoadipate transaminase: CNEO_1306.
  Glyoxylate => Glycine. L-Alanine + Glyoxylate <=> Pyruvate + Glycine (R00369, EC 2.6.1.-). Catalysed by 2-aminoadipate transaminase: CNEO_1306.
  Glycine => L-Serine. 5,10-Methylenetetrahydrofolate + Glycine + H2O <=> Tetrahydrofolate + L-Serine (R00945, EC 2.1.2.1). Catalysed by glycine hydroxymethyltransferase: glyA (CNEO_1956).
  Hydroxypyruvate => D-Glycerate. D-Glycerate + NAD+ <=> Hydroxypyruvate + NADH + H+ (R01388, EC 1.1.1.29). Catalysed by glycerate dehydrogenase: CNEO_1531.
  Acetyl-CoA + Oxaloacetate <=> Citrate. Citrate + CoA <=> Acetyl-CoA + H2O + Oxaloacetate (R00351, EC 2.3.3.1, 2.3.3.5). Catalysed by citrate synthase: CNEO_1303.
  Citrate <=> cis-Aconitate. Citrate <=> cis-Aconitate + H2O (R01325, EC 4.2.1.3). Catalysed by aconitate hydratase: acnB (CNEO_0116).
  cis-Aconitate <=> Isocitrate. Isocitrate <=> cis-Aconitate + H2O (R01900, EC 4.2.1.3). Catalysed by aconitate hydratase: acnB.
  Glycolate <=> Glyoxylate. Glycolate + NAD+ <=> Glyoxylate + NADH + H+ (R00717, EC 1.1.1.29). Catalysed by glycerate dehydrogenase: CNEO_1531.
  L-Glutamate => L-Glutamine. ATP + L-Glutamate + Ammonia <=> ADP + Orthophosphate + L-Glutamine (R00253, EC 6.3.1.2). Catalysed by glutamine synthetase: CNEO_0061, CNEO_1431, glnA (CNEO_3708).
  D-Glycerate => 2-Phospho-D-glycerate. D-Glycerate + ATP <=> 2-Phospho-D-glycerate + ADP (R08572, EC 2.7.1.165). Catalysed by glycerate 2-kinase: glxK (CNEO_1534).
  4-Hydroxy-2-oxoglutarate <=> Pyruvate + Glyoxylate (R00470, EC 4.1.3.42). Catalysed by 2-dehydro-3-deoxyphosphogluconate aldolase / (4S)-4-hydroxy-2-oxoglutarate aldolase: kdgA (CNEO_0636).
  Ethylene glycol <=> Glycolaldehyde. Ethylene glycol + NAD+ <=> Glycolaldehyde + NADH + H+ (R01781, EC 1.1.1.77). Catalysed by lactaldehyde reductase: fucO (CNEO_0902).
